A KEGG organism pathway
Organism: Chryseobacterium cucumeris (Prokaryotes > Bacteria > Bacteroidota > Chryseobacterium)
The steps and any description are KEGG's general ones. This genome's genes are matched to them by orthology.
Only part of this genome's gene assignments is listed here.

Reaction sequence 1 (genes listed for only part of it):
1) Chorismate <=> Isochorismate. Reaction R01717.
2) Isochorismate => 2-Succinyl-5-enolpyruvyl-6-hydroxy-3-cyclohexene-1-carboxylate. Isochorismate + 2-Oxoglutarate <=> 2-Succinyl-5-enolpyruvyl-6-hydroxy-3-cyclohexene-1-carboxylate + CO2 (R08165, EC 2.2.1.9). Catalysed by 2-succinyl-5-enolpyruvyl-6-hydroxy-3-cyclohexene-1-carboxylate synthase: menD (JNG87_21565).
3) 2-Succinyl-5-enolpyruvyl-6-hydroxy-3-cyclohexene-1-carboxylate => (1R,6R)-6-Hydroxy-2-succinylcyclohexa-2,4-diene-1-carboxylate. Reaction R08166.
4) (1R,6R)-6-Hydroxy-2-succinylcyclohexa-2,4-diene-1-carboxylate => 2-Succinylbenzoate. 2-Succinylbenzoate + H2O <=> (1R,6R)-6-Hydroxy-2-succinylcyclohexa-2,4-diene-1-carboxylate (R04031, EC 4.2.1.113). Catalysed by o-succinylbenzoate synthase: menC (JNG87_13860).
5) 2-Succinylbenzoate => 2-Succinylbenzoyl-CoA. Reaction R04030.
6) 2-Succinylbenzoyl-CoA <=> 1,4-Dihydroxy-2-naphthoyl-CoA. Reaction R07263.
7) 1,4-Dihydroxy-2-naphthoyl-CoA => 1,4-Dihydroxy-2-naphthoate. 1,4-Dihydroxy-2-naphthoyl-CoA + H2O <=> 1,4-Dihydroxy-2-naphthoate + CoA (R07262, EC 3.1.2.28). Catalysed by 1,4-dihydroxy-2-naphthoyl-CoA hydrolase: JNG87_14000.
8) 1,4-Dihydroxy-2-naphthoate + all-trans-Polyprenyl diphosphate => Demethylmenaquinol. all-trans-Polyprenyl diphosphate + 1,4-Dihydroxy-2-naphthoate <=> Demethylmenaquinol + Diphosphate + CO2 (R10757, EC 2.5.1.74). Catalysed by 1,4-dihydroxy-2-naphthoate polyprenyltransferase: menA (JNG87_20025).
9) Demethylmenaquinol => Menaquinol. Demethylmenaquinol + S-Adenosyl-L-methionine <=> Menaquinol + S-Adenosyl-L-homocysteine (R09736, EC 2.1.1.163). Catalysed by demethylmenaquinone methyltransferase / 2-methoxy-6-polyprenyl-1,4-benzoquinol methylase: ubiE (JNG87_10615).

Further reactions:
  2-Methoxy-6-all-trans-polyprenyl-1,4-benzoquinol => 5-Methoxy-2-methyl-3-(all-trans-polyprenyl)benzene-1,4-diol. S-Adenosyl-L-methionine + 2-Methoxy-6-all-trans-polyprenyl-1,4-benzoquinol <=> S-Adenosyl-L-homocysteine + 5-Methoxy-2-methyl-3-(all-trans-polyprenyl)benzene-1,4-diol (R09737, EC 2.1.1.201). Catalysed by demethylmenaquinone methyltransferase / 2-methoxy-6-polyprenyl-1,4-benzoquinol methylase: ubiE.
  Phylloquinone => Phylloquinol. Phylloquinone + NADH + H+ <=> Phylloquinol + NAD+ (R03816, EC 1.6.5.2). Catalysed by NAD(P)H dehydrogenase (quinone): JNG87_00600.
  Menaquinone => Menaquinol. Menaquinone + H+ + NADH <=> Menaquinol + NAD+ (R02964, EC 1.6.5.2). Catalysed by NAD(P)H dehydrogenase (quinone): JNG87_00600.
  2-Polyprenyl-6-methoxy-1,4-benzoquinone + S-Adenosyl-L-methionine <=> 2-Polyprenyl-3-methyl-6-methoxy-1,4-benzoquinone + S-Adenosyl-L-homocysteine (R08774). Catalysed by demethylmenaquinone methyltransferase / 2-methoxy-6-polyprenyl-1,4-benzoquinol methylase: ubiE.

This pathway is Ubiquinone and other terpenoid-quinone biosynthesis - Chryseobacterium cucumeris.
KEGG pathway ccuc00130
Class: Metabolism > Metabolism of cofactors and vitamins

Ubiquinone (UQ), also called coenzyme Q, and plastoquinone (PQ) are electron carriers in oxidative phosphorylation and photosynthesis, respectively. The quinoid nucleus of ubiquinone is derived from the shikimate pathway; 4-hydroxybenzoate is directly formed from chorismate in bacteria, while it can be formed from either chorismate or tyrosine in yeast. The following biosynthesis of terpenoid moiety involves reactions of prenylation, decarboxylation, and three hydroxylations alternating with three methylations. The order of these reactions are somewhat different between bacteria and yeast. Phylloquinone (vitamin K1), menaquinone (vitamin K2), and tocopherol (vitamin E) are fat-soluble vitamins. Phylloquinone is a compound present in all photosynthetic plants serving as a cofactor for photosystem I-mediated electron transport. Menaquinone is an obligatory component of the electron-transfer pathway in bacteria.
